Lipoate biosynthesis in Sporomusa termitida DSM 4440

Genome GCF_007641255.1 (Negativicutes); 3 of 3 orthologous groups present.

- LipA, Lipoate synthase (COG0320; EC 2.8.1.8): SPTER_RS14770 (WP_144351079.1, 291 aa)
  [[Fe-S] cluster scaffold protein carrying a second [4Fe-4S](2+) cluster] + N(6)-octanoyl-L-lysyl-[protein] + 2 oxidized [2Fe-2S]-[ferredoxin] + 2 S-adenosyl-L-methionine + 4 H(+) = [[Fe-S] cluster scaffold protein] + N(6)-[(R)-dihydrolipoyl]-L-lysyl-[protein] + 4 Fe(3+) + 2 hydrogen sulfide + 2 5'-deoxyadenosine + 2 L-methionine + 2 reduced [2Fe-2S]-[ferredoxin]
- LipB, Lipoate-protein ligase B (COG0321; EC 2.3.1.181): SPTER_RS14760 (WP_144351077.1, 230 aa)
  octanoyl-[ACP] + L-lysyl-[protein] = N(6)-octanoyl-L-lysyl-[protein] + holo-[ACP] + H(+)
- LplA, Lipoate-protein ligase A (COG0095; EC 6.3.1.20): SPTER_RS14730 (WP_144351071.1, 376 aa), SPTER_RS14755 (WP_144351076.1, 370 aa), SPTER_RS19715 (WP_144351959.1, 276 aa)
  L-lysyl-[lipoyl-carrier protein] + (R)-lipoate + ATP = N(6)-[(R)-lipoyl]-L-lysyl-[lipoyl-carrier protein] + AMP + diphosphate + H(+)
